# Mocs3
Organism: Mus musculus (translated from human by orthology)
Identifier: A2BDX3
Protein name: Adenylyltransferase and sulfurtransferase MOCS3

Regulation collected from pathway and interaction resources:
- Binding partners, no direction known: Xrn2 [HPRD, SPIKE; PMID 15231747, 16189514]